A KEGG organism pathway
Organism: Streptomyces incarnatus (Prokaryotes > Bacteria > Actinomycetota > Streptomyces)
Derived from the reference map by orthology, which does not show that the pathway is active here.

Reactions:
  L-Glutamate => L-Glutamyl 5-phosphate. ATP + L-Glutamate <=> ADP + L-Glutamyl 5-phosphate (R00239, EC 2.7.2.11). Catalysed by glutamate 5-kinase: ABB07_25220.
  L-Glutamyl 5-phosphate => L-Glutamate 5-semialdehyde. L-Glutamate 5-semialdehyde + Orthophosphate + NADP+ <=> L-Glutamyl 5-phosphate + NADPH + H+ (R03313, EC 1.2.1.41). Catalysed by glutamate-5-semialdehyde dehydrogenase: ABB07_25230.

This pathway is Carbapenem biosynthesis - Streptomyces incarnatus.
KEGG pathway sinn00332
Class: Metabolism > Biosynthesis of other secondary metabolites

Carbapenems are broad-spectrum beta-lactam antibiotics, which are often considered as the antibiotics of last resort. A naturally occurring carbapenem, thienamycin, was first discovered in Streptomyces cattleya. This diagram shows how a simple carbapenem, carbapenem-3-carboxylate, is synthesized from malonyl-CoA and pyrroline-5-carboxylate. For structurally complex carbapenems, such as thienamycin, olivanic acid, epi-thienamycin and carbapenems of the OA-6129 group, uncertainty remains about the mechanism and timing for the inversion of the C-5 carbapenam bridgehead, the desaturation of the C-2/C-3 bond and the attachment of the C-2 and C-6 side chains.
